Aromatic Acid Breakdown in Roseomonas gilardii U14 5
Subsystem of EMBL GEMs Roseomonas gilardii U14 5, a genome-scale metabolic model of Roseomonas gilardii U14 5. It holds 3 reactions and 4 genes.
The model file names no subsystems; reactions are grouped by the subsystem or pathway that their identifiers have in BiGG, VMH, KEGG or MetaCyc, so a group may be only a fragment of its pathway.

- H+ [periplasm] + 3 Hydroxyphenylacetic acid [periplasm] → H+ [cytosol] + 3 Hydroxyphenylacetic acid [cytosol]. HPA permease, encoded by WP_075797717.1 or WP_075800454.1.
- H+ + Nicotinamide adenine dinucleotide - reduced + O2 + 3 Hydroxyphenylacetic acid → H2O + Nicotinamide adenine dinucleotide + 3-4-Dihydroxyphenylacetate in the cytosol. HPA monooxygenase (EC 1.14.14.9), no gene assigned.
- Phenylacetic acid [extracellular space] ⇌ Phenylacetic acid [periplasm]. Phenylacetic acid transport via outer membrane porin, encoded by WP_075797842.1 or WP_075798256.1.

Genes: WP_075797717.1, WP_075800454.1, WP_075797842.1, WP_075798256.1